Pathway: Aminoacyl-tRNA biosynthesis - Limosilactobacillus mucosae
KEGG pathway lmu00970
Organism: Limosilactobacillus mucosae (Prokaryotes > Bacteria > Bacilli > Limosilactobacillus)
Genes are placed on KEGG's reference pathway by orthology. The organism may not use every step.
Class: Genetic Information Processing > Translation

## Reactions
  L-Tyrosine => L-Tyrosyl-tRNA(Tyr). ATP + L-Tyrosine + tRNA(Tyr) <=> AMP + Diphosphate + L-Tyrosyl-tRNA(Tyr) (R02918, EC 6.1.1.1). Catalysed by tyrosyl-tRNA synthetase: LBLM1_10520.
  L-Alanine => L-Alanyl-tRNA. ATP + L-Alanine + tRNA(Ala) <=> AMP + Diphosphate + L-Alanyl-tRNA (R03038, EC 6.1.1.7). Catalysed by alanyl-tRNA synthetase: alaS (LBLM1_08315).
  L-Arginine => L-Arginyl-tRNA(Arg). ATP + L-Arginine + tRNA(Arg) <=> AMP + Diphosphate + L-Arginyl-tRNA(Arg) (R03646, EC 6.1.1.19). Catalysed by arginyl-tRNA synthetase: LBLM1_02625.
  L-Asparagine => L-Asparaginyl-tRNA(Asn). ATP + L-Asparagine + tRNA(Asn) <=> AMP + Diphosphate + L-Asparaginyl-tRNA(Asn) (R03648, EC 6.1.1.22). Catalysed by asparaginyl-tRNA synthetase: asnC (LBLM1_04355).
  L-Asparaginyl-tRNA(Asn) => L-Aspartyl-tRNA(Asn). L-Asparaginyl-tRNA(Asn) + L-Glutamate + Orthophosphate + ADP <=> L-Aspartyl-tRNA(Asn) + L-Glutamine + ATP + H2O (R04212, EC 6.3.5.6). Catalysed by aspartyl-tRNA(Asn)/glutamyl-tRNA(Gln) amidotransferase subunit A: gatA (LBLM1_01720); aspartyl-tRNA(Asn)/glutamyl-tRNA(Gln) amidotransferase subunit B: LBLM1_01725; aspartyl-tRNA(Asn)/glutamyl-tRNA(Gln) amidotransferase subunit C: LBLM1_01715.
  L-Cysteine => L-Cysteinyl-tRNA(Cys). ATP + L-Cysteine + tRNA(Cys) <=> AMP + Diphosphate + L-Cysteinyl-tRNA(Cys) (R03650, EC 6.1.1.16). Catalysed by cysteinyl-tRNA synthetase: LBLM1_09605.
  L-Glutamate => L-Glutamyl-tRNA(Gln). ATP + L-Glutamate + tRNA(Gln) <=> AMP + Diphosphate + L-Glutamyl-tRNA(Gln) (R03651, EC 6.1.1.24). Catalysed by nondiscriminating glutamyl-tRNA synthetase: LBLM1_09615.
  Glutaminyl-tRNA => L-Glutamyl-tRNA(Gln). Glutaminyl-tRNA + L-Glutamate + Orthophosphate + ADP <=> L-Glutamyl-tRNA(Gln) + L-Glutamine + ATP + H2O (R03905, EC 6.3.5.7). Catalysed by aspartyl-tRNA(Asn)/glutamyl-tRNA(Gln) amidotransferase subunit A: gatA; aspartyl-tRNA(Asn)/glutamyl-tRNA(Gln) amidotransferase subunit B: LBLM1_01725; aspartyl-tRNA(Asn)/glutamyl-tRNA(Gln) amidotransferase subunit C: LBLM1_01715.
  Glycine => Glycyl-tRNA(Gly). ATP + Glycine + tRNA(Gly) <=> AMP + Diphosphate + Glycyl-tRNA(Gly) (R03654, EC 6.1.1.14). Catalysed by glycyl-tRNA synthetase alpha chain: glyQ (LBLM1_06875); glycyl-tRNA synthetase beta chain: LBLM1_06870.
  L-Histidine => L-Histidyl-tRNA(His). ATP + L-Histidine + tRNA(His) <=> AMP + Diphosphate + L-Histidyl-tRNA(His) (R03655, EC 6.1.1.21). Catalysed by histidyl-tRNA synthetase: LBLM1_06935.
  L-Isoleucine => L-Isoleucyl-tRNA(Ile). ATP + L-Isoleucine + tRNA(Ile) <=> AMP + Diphosphate + L-Isoleucyl-tRNA(Ile) (R03656, EC 6.1.1.5). Catalysed by isoleucyl-tRNA synthetase: ileS (LBLM1_07875).
  L-Leucine => L-Leucyl-tRNA. ATP + L-Leucine + tRNA(Leu) <=> AMP + Diphosphate + L-Leucyl-tRNA (R03657, EC 6.1.1.4). Catalysed by leucyl-tRNA synthetase: LBLM1_02405.
  L-Lysine => L-Lysyl-tRNA. ATP + L-Lysine + tRNA(Lys) <=> AMP + Diphosphate + L-Lysyl-tRNA (R03658, EC 6.1.1.6). Catalysed by lysyl-tRNA synthetase, class II: LBLM1_09835.
  L-Methionine => L-Methionyl-tRNA. ATP + L-Methionine + tRNA(Met) <=> AMP + Diphosphate + L-Methionyl-tRNA (R03659, EC 6.1.1.10). Catalysed by methionyl-tRNA synthetase: LBLM1_10065.
  L-Methionyl-tRNA + 10-Formyltetrahydrofolate <=> Tetrahydrofolate + N-Formylmethionyl-tRNA (R03940, EC 2.1.2.9). Catalysed by methionyl-tRNA formyltransferase: LBLM1_03615.
  L-Phenylalanine => L-Phenylalanyl-tRNA(Phe). ATP + L-Phenylalanine + tRNA(Phe) <=> AMP + Diphosphate + L-Phenylalanyl-tRNA(Phe) (R03660, EC 6.1.1.20). Catalysed by phenylalanyl-tRNA synthetase alpha chain: pheS (LBLM1_03150); phenylalanyl-tRNA synthetase beta chain: LBLM1_03155.
  L-Proline => L-Prolyl-tRNA(Pro). ATP + L-Proline + tRNA(Pro) <=> AMP + Diphosphate + L-Prolyl-tRNA(Pro) (R03661, EC 6.1.1.15). Catalysed by prolyl-tRNA synthetase: LBLM1_07205.
  L-Serine => L-Seryl-tRNA(Ser). ATP + L-Serine + tRNA(Ser) <=> AMP + Diphosphate + L-Seryl-tRNA(Ser) (R03662, EC 6.1.1.11). Catalysed by seryl-tRNA synthetase: LBLM1_10540.
  L-Threonine => L-Threonyl-tRNA(Thr). ATP + L-Threonine + tRNA(Thr) <=> AMP + Diphosphate + L-Threonyl-tRNA(Thr) (R03663, EC 6.1.1.3). Catalysed by threonyl-tRNA synthetase: LBLM1_00075.
  L-Tryptophan => L-Tryptophanyl-tRNA(Trp). ATP + L-Tryptophan + tRNA(Trp) <=> AMP + Diphosphate + L-Tryptophanyl-tRNA(Trp) (R03664, EC 6.1.1.2). Catalysed by tryptophanyl-tRNA synthetase: LBLM1_10525.
  L-Valine => L-Valyl-tRNA(Val). ATP + L-Valine + tRNA(Val) <=> AMP + Diphosphate + L-Valyl-tRNA(Val) (R03665, EC 6.1.1.9). Catalysed by valyl-tRNA synthetase: valS (LBLM1_08435).
  L-Aspartate => L-Aspartyl-tRNA(Asp). tRNA(Asp) + L-Aspartate + ATP <=> L-Aspartyl-tRNA(Asp) + Diphosphate + AMP (R05577, EC 6.1.1.12). Catalysed by aspartyl-tRNA synthetase: aspS (LBLM1_06930).
  L-Glutamate => L-Glutamyl-tRNA(Glu). tRNA(Glu) + L-Glutamate + ATP <=> L-Glutamyl-tRNA(Glu) + Diphosphate + AMP (R05578, EC 6.1.1.24). Catalysed by nondiscriminating glutamyl-tRNA synthetase: LBLM1_09615.
  L-Serine => L-Seryl-tRNA(Sec). ATP + L-Serine + tRNA(Sec) <=> AMP + Diphosphate + L-Seryl-tRNA(Sec) (R08218, EC 6.1.1.11). Catalysed by seryl-tRNA synthetase: LBLM1_10540.

## Other genes on the map
  LBLM1_01895: tRNA-Ala [K14218]
  LBLM1_03845: tRNA-Ala [K14218]
  LBLM1_08145: tRNA-Ala [K14218]
  LBLM1_01410: tRNA-Arg [K14219]
  LBLM1_01425: tRNA-Arg [K14219]
  LBLM1_02040: tRNA-Arg [K14219]
  LBLM1_03410: tRNA-Arg [K14219]
  LBLM1_06175: tRNA-Arg [K14219]
  LBLM1_07540: tRNA-Arg [K14219]
  LBLM1_08105: tRNA-Arg [K14219]
  LBLM1_09130: tRNA-Arg [K14219]
  LBLM1_11205: tRNA-Arg [K14219]
  LBLM1_06275: tRNA-Asn [K14220]
  LBLM1_09815: tRNA-Asn [K14220]
  LBLM1_01255: tRNA-Asp [K14221]
  LBLM1_06160: tRNA-Asp [K14221]
  LBLM1_07510: tRNA-Asp [K14221]
  LBLM1_08035: tRNA-Asp [K14221]
  LBLM1_08075: tRNA-Asp [K14221]
  LBLM1_01945: tRNA-Cys [K14222]
  LBLM1_03865: tRNA-Gln [K14223]
  LBLM1_06180: tRNA-Gln [K14223]
  LBLM1_07555: tRNA-Gln [K14223]
  LBLM1_08725: tRNA-Gln [K14223]
  LBLM1_09730: tRNA-Gln [K14223]
  LBLM1_01915: tRNA-Glu [K14224]
  LBLM1_06190: tRNA-Glu [K14224]
  LBLM1_07520: tRNA-Glu [K14224]
  LBLM1_08045: tRNA-Glu [K14224]
  LBLM1_08050: tRNA-Glu [K14224]
  LBLM1_08730: tRNA-Glu [K14224]
  LBLM1_01405: tRNA-Gly [K14225]
  LBLM1_01420: tRNA-Gly [K14225]
  LBLM1_01430: tRNA-Gly [K14225]
  LBLM1_02615: tRNA-Gly [K14225]
  LBLM1_07545: tRNA-Gly [K14225]
  LBLM1_08065: tRNA-Gly [K14225]
  LBLM1_08115: tRNA-Gly [K14225]
  LBLM1_01940: tRNA-His [K14226]
  LBLM1_06145: tRNA-His [K14226]
  LBLM1_01890: tRNA-Ile [K14227]
  LBLM1_03840: tRNA-Ile [K14227]
  LBLM1_07525: tRNA-Ile [K14227]
  LBLM1_08060: tRNA-Ile [K14227]
  LBLM1_08150: tRNA-Ile [K14227]
  LBLM1_01385: tRNA-Leu [K14228]
  LBLM1_01950: tRNA-Leu [K14228]
  LBLM1_02550: tRNA-Leu [K14228]
  LBLM1_02555: tRNA-Leu [K14228]
  LBLM1_02560: tRNA-Leu [K14228]
  LBLM1_02565: tRNA-Leu [K14228]
  LBLM1_08110: tRNA-Leu [K14228]
  LBLM1_09675: tRNA-Leu [K14228]
  LBLM1_07550: tRNA-Lys [K14229]
  LBLM1_08125: tRNA-Lys [K14229]
  LBLM1_10755: tRNA-Lys [K14229]
  LBLM1_10760: tRNA-Lys [K14229]
  LBLM1_06165: tRNA-Met [K14230]
  LBLM1_07515: tRNA-Met [K14230]
  LBLM1_07530: tRNA-Met [K14230]
  LBLM1_08040: tRNA-Met [K14230]
  LBLM1_08080: tRNA-Met [K14230]
  LBLM1_08090: tRNA-Met [K14230]
  LBLM1_08095: tRNA-Met [K14230]
  LBLM1_01925: tRNA-Phe [K14231]
  LBLM1_06155: tRNA-Phe [K14231]
  LBLM1_07505: tRNA-Phe [K14231]
  LBLM1_08070: tRNA-Phe [K14231]
  LBLM1_01415: tRNA-Pro [K14232]
  LBLM1_04205: tRNA-Pro [K14232]
  LBLM1_06170: tRNA-Pro [K14232]
  LBLM1_07535: tRNA-Pro [K14232]
  LBLM1_08100: tRNA-Pro [K14232]
  LBLM1_01910: tRNA-Ser [K14233]
  LBLM1_07360: tRNA-Ser [K14233]
  LBLM1_08055: tRNA-Ser [K14233]
  LBLM1_08085: tRNA-Ser [K14233]
  LBLM1_08120: tRNA-Thr [K14234]
  LBLM1_09810: tRNA-Thr [K14234]
  LBLM1_10105: tRNA-Thr [K14234]
  LBLM1_10155: tRNA-Thr [K14234]
  LBLM1_01935: tRNA-Trp [K14235]
  LBLM1_01930: tRNA-Tyr [K14236]
  LBLM1_06150: tRNA-Tyr [K14236]
  LBLM1_09735: tRNA-Tyr [K14236]
  LBLM1_01380: tRNA-Val [K14237]
  LBLM1_01920: tRNA-Val [K14237]
  LBLM1_03860: tRNA-Val [K14237]
  LBLM1_06185: tRNA-Val [K14237]
  LBLM1_07560: tRNA-Val [K14237]
  LBLM1_08130: tRNA-Val [K14237]
